Ether lipid metabolism - Numida meleagris (helmeted guineafowl)
KEGG pathway nmel00565
Organism: Numida meleagris (helmeted guineafowl) (Eukaryotes > Animals > Birds > Galliformes)
The steps and any description are KEGG's general ones. This genome's genes are matched to them by orthology.
Class: Metabolism > Lipid metabolism

Sulfoglycolipids biosynthesis, ceramide/1-alkyl-2-acylglycerol => sulfatide/seminolipid (module M00067, complete in this genome):
1. N-Acylsphingosine => Galactosylceramide. UDP-alpha-D-galactose + N-Acylsphingosine <=> UDP + Galactosylceramide (R01500, EC 2.4.1.47). Catalysed by ceramide galactosyltransferase: UGT8 (110399157), 110400413.
2. Galactosylceramide => Sulfatide. 3'-Phosphoadenylyl sulfate + Galactosylceramide <=> Adenosine 3',5'-bisphosphate + Sulfatide (R04017, EC 2.8.2.11). Catalysed by galactosylceramide sulfotransferase: GAL3ST1 (110406542).
3. New starting compound: 1-Alkyl-2-acylglycerol => Galactosyl-1-alkyl-2-acylglycerol. 1-Alkyl-2-acylglycerol + UDP-alpha-D-galactose <=> Galactosyl-1-alkyl-2-acylglycerol + UDP (R10804, EC 2.4.1.47). Catalysed by ceramide galactosyltransferase: UGT8, 110400413.
4. Galactosyl-1-alkyl-2-acylglycerol => Seminolipid. 3'-Phosphoadenylyl sulfate + Galactosyl-1-alkyl-2-acylglycerol <=> Adenosine 3',5'-bisphosphate + Seminolipid (R10805, EC 2.8.2.11). Catalysed by galactosylceramide sulfotransferase: GAL3ST1.

Further reactions:
1-(1-Alkenyl)-sn-glycero-3-phosphocholine => sn-Glycero-3-phosphocholine. 1-(1-Alkenyl)-sn-glycero-3-phosphocholine + H2O <=> Aldehyde + sn-Glycero-3-phosphocholine (R02745, EC 3.3.2.2). Catalysed by alkenylglycerophosphocholine hydrolase: TMEM86A (110401203).
sn-Glycero-3-phosphoethanolamine => 1-(1-Alkenyl)-sn-glycero-3-phosphoethanolamine. 1-(1-Alkenyl)-sn-glycero-3-phosphoethanolamine + H2O <=> Aldehyde + sn-Glycero-3-phosphoethanolamine (R03415, EC 3.3.2.2). Catalysed by alkenylglycerophosphocholine hydrolase: TMEM86A.
O-1-Alk-1-enyl-2-acyl-sn-glycero-3-phosphoethanolamine => 1-(1-Alkenyl)-sn-glycero-3-phosphoethanolamine. O-1-Alk-1-enyl-2-acyl-sn-glycero-3-phosphoethanolamine + H2O <=> 1-(1-Alkenyl)-sn-glycero-3-phosphoethanolamine + Carboxylate (R07379, EC 3.1.1.4). Catalysed by secretory phospholipase A2: 110386986, 110386987, PLA2G12A (110398621), 110399689, PLA2G12B (110400253), PLA2G10 (110405684), PLA2G3 (110406224), 110406422, 110406423, PROCA1 (110407907), 110408501, 110408502; phospholipase B1, membrane-associated: PLB1 (110396340); cytosolic phospholipase A2: 110401265, 110401489, 110401490, 110401665, 110401676, 110401864, 110401865, PLA2G4F (110401871), 110401872, PLA2G4A (110402446); calcium-independent phospholipase A2: PLA2G6 (110392785).
1-(1-Alkenyl)-sn-glycero-3-phosphoethanolamine => 1-(1-Alkenyl)-sn-glycerol. 1-(1-Alkenyl)-sn-glycero-3-phosphoethanolamine + H2O <=> 1-(1-Alkenyl)-sn-glycerol + Ethanolamine phosphate (R07380, EC 3.1.4.-). Catalysed by ectonucleotide pyrophosphatase/phosphodiesterase family member 6: ENPP6 (110399135).
1-(1-Alkenyl)-sn-glycero-3-phosphoethanolamine => 1-(1-Alkenyl)-sn-glycero-3-phosphate. 1-(1-Alkenyl)-sn-glycero-3-phosphoethanolamine + H2O <=> 1-(1-Alkenyl)-sn-glycero-3-phosphate + Ethanolamine (R07388, EC 3.1.4.39). Catalysed by ectonucleotide pyrophosphatase/phosphodiesterase family member 2: ENPP2 (110393889); lysophospholipase D: GDPD1 (110407940).
O-1-Alk-1-enyl-2-acyl-sn-glycero-3-phosphoethanolamine <=> 1-Alkenyl-2-acylglycerol. O-1-Alk-1-enyl-2-acyl-sn-glycero-3-phosphoethanolamine + CMP <=> 1-Alkenyl-2-acylglycerol + CDP-ethanolamine (R07384, EC 2.7.8.1). Catalysed by ethanolaminephosphotransferase: 110393974, SELENOI (110395784); choline/ethanolamine phosphotransferase: CEPT1 (110388353).
O-1-Alk-1-enyl-2-acyl-sn-glycero-3-phosphoethanolamine => 2-Acyl-1-(1-alkenyl)-sn-glycero-3-phosphate. O-1-Alk-1-enyl-2-acyl-sn-glycero-3-phosphoethanolamine + H2O <=> 2-Acyl-1-(1-alkenyl)-sn-glycero-3-phosphate + Ethanolamine (R07385, EC 3.1.4.4). Catalysed by phospholipase D1/2: PLD1 (110397970); phospholipase D3/4: PLD4 (110401703).
1-Alkyl-2-acetyl-sn-glycerol => 2-Acetyl-1-alkyl-sn-glycero-3-phosphocholine. CDP-choline + 1-Alkyl-2-acetyl-sn-glycerol <=> CMP + 2-Acetyl-1-alkyl-sn-glycero-3-phosphocholine (R04321, EC 2.7.8.2). Catalysed by diacylglycerol cholinephosphotransferase: CHPT1 (110394003); choline/ethanolamine phosphotransferase: CEPT1.
2-Acetyl-1-alkyl-sn-glycero-3-phosphocholine => 1-Organyl-2-lyso-sn-glycero-3-phosphocholine. 2-Acetyl-1-alkyl-sn-glycero-3-phosphocholine + H2O <=> 1-Organyl-2-lyso-sn-glycero-3-phosphocholine + Acetate (R04452, EC 3.1.1.47). Catalysed by platelet-activating factor acetylhydrolase: PAFAH2 (110387473), PLA2G7 (110397079); platelet-activating factor acetylhydrolase IB subunit alpha: PAFAH1B1 (110407787); platelet-activating factor acetylhydrolase IB subunit beta/gamma: PAFAH1B2 (110387664).
1-Organyl-2-lyso-sn-glycero-3-phosphocholine => 2-Acetyl-1-alkyl-sn-glycero-3-phosphocholine. Acetyl-CoA + 1-Organyl-2-lyso-sn-glycero-3-phosphocholine <=> CoA + 2-Acetyl-1-alkyl-sn-glycero-3-phosphocholine (R03437, EC 2.3.1.67). Catalysed by lysophosphatidylcholine acyltransferase / lyso-PAF acetyltransferase: LPCAT1 (110393067), LPCAT2 (110404300).
1-Organyl-2-lyso-sn-glycero-3-phosphocholine => 1-Radyl-2-acyl-sn-glycero-3-phosphocholine. Acyl-CoA + 1-Organyl-2-lyso-sn-glycero-3-phosphocholine <=> CoA + 1-Radyl-2-acyl-sn-glycero-3-phosphocholine (R03438, EC 2.3.1.23). Catalysed by lysophosphatidylcholine acyltransferase / lyso-PAF acetyltransferase: LPCAT1, LPCAT2.
1-Radyl-2-acyl-sn-glycero-3-phosphocholine => 1-Organyl-2-lyso-sn-glycero-3-phosphocholine. 1-Radyl-2-acyl-sn-glycero-3-phosphocholine + H2O <=> 1-Organyl-2-lyso-sn-glycero-3-phosphocholine + Carboxylate (R07387, EC 3.1.1.4). Catalysed by secretory phospholipase A2: 110386986, 110386987, PLA2G12A, 110399689, PLA2G12B, PLA2G10, PLA2G3, 110406422, 110406423, PROCA1, 110408501, 110408502; phospholipase B1, membrane-associated: PLB1; cytosolic phospholipase A2: 110401265, 110401489, 110401490, 110401665, 110401676, 110401864, 110401865, PLA2G4F, 110401872, PLA2G4A; calcium-independent phospholipase A2: PLA2G6.
2-Acyl-1-alkyl-sn-glycero-3-phosphate => 1-Alkyl-2-acylglycerol. 2-Acyl-1-alkyl-sn-glycero-3-phosphate + H2O <=> 1-Alkyl-2-acylglycerol + Orthophosphate (R04162, EC 3.1.3.4). Catalysed by phospholipid phosphatase: PLPP2 (110388949), PLPP1 (110389343), PLPP3 (110402871).
1-Alkyl-2-acylglycerol => 1-Alkyl-2-acylglycerophosphoethanolamine. CDP-ethanolamine + 1-Alkyl-2-acylglycerol <=> CMP + 1-Alkyl-2-acylglycerophosphoethanolamine (R06364, EC 2.7.8.1). Catalysed by ethanolaminephosphotransferase: 110393974, SELENOI; choline/ethanolamine phosphotransferase: CEPT1.
1-Alkyl-2-acylglycerophosphoethanolamine => O-1-Alk-1-enyl-2-acyl-sn-glycero-3-phosphoethanolamine. 1-Alkyl-2-acylglycerophosphoethanolamine + 2 Ferrocytochrome b5 + Oxygen + 2 H+ <=> O-1-Alk-1-enyl-2-acyl-sn-glycero-3-phosphoethanolamine + 2 Ferricytochrome b5 + 2 H2O (R04571, EC 1.14.19.77). Catalysed by plasmanylethanolamine desaturase: 110408011.
1-Alkyl-2-acylglycerol => 1-Radyl-2-acyl-sn-glycero-3-phosphocholine. 1-Alkyl-2-acylglycerol + CDP-choline <=> 1-Radyl-2-acyl-sn-glycero-3-phosphocholine + CMP (R07389, EC 2.7.8.2). Catalysed by diacylglycerol cholinephosphotransferase: CHPT1; choline/ethanolamine phosphotransferase: CEPT1.
Acylglycerone phosphate => O-Alkylglycerone phosphate. Acylglycerone phosphate + Long-chain alcohol <=> O-Alkylglycerone phosphate + Long-chain acid anion (R04311, EC 2.5.1.26). Catalysed by alkyldihydroxyacetonephosphate synthase: AGPS (110399825).

Other genes on the map:
[EC:3.1.4.39]

Compounds on the reference map, across all species:
sn-Glycero-3-phosphocholine; Plasmenylcholine; sn-Glycero-3-phosphoethanolamine; 2-Acetyl-1-alkyl-sn-glycero-3-phosphate; 1-Alkyl-sn-glycerol; 1-Alkyl-2-acylglycerol; Acylglycerone phosphate; 1-Alkenyl-2-acylglycerol; O-Alkylglycerone phosphate; 1-Alkyl-2-acetyl-sn-glycerol; 1-Alkyl-sn-glycero-3-phosphate; 1-Organyl-2-lyso-sn-glycero-3-phosphocholine; 1-O-Alkyl-2-acetyl-3-acyl-sn-glycerol; 1-Alkyl-2-acylglycerophosphoethanolamine; 1-(1-Alkenyl)-sn-glycero-3-phosphocholine; 2-Acetyl-1-alkyl-sn-glycero-3-phosphocholine; 1-(1-Alkenyl)-sn-glycero-3-phosphoethanolamine; O-1-Alk-1-enyl-2-acyl-sn-glycero-3-phosphoethanolamine; 1-Radyl-2-acyl-sn-glycero-3-phosphocholine; 2-Acyl-1-alkyl-sn-glycero-3-phosphate; 1-(1-Alkenyl)-sn-glycerol; 1-(1-Alkenyl)-sn-glycero-3-phosphate; 2-Acyl-1-(1-alkenyl)-sn-glycero-3-phosphate; Seminolipid; Galactosyl-1-alkyl-2-acylglycerol

Modules complete in this genome:
Sulfoglycolipids biosynthesis, ceramide/1-alkyl-2-acylglycerol => sulfatide/seminolipid (M00067)

Related pathways:
Glycerophospholipid metabolism
